Leukotriene B4 biosynthesis in Acanthochromis polyacanthus

Class: Lipid metabolism. Proteins placed by automatic annotation (unreviewed entries).

Member: leukotriene-A4 hydrolase (EC 3.3.2.6). Genes: ENSAPOG00000001326.1 (A0A3Q1FZF3)
  leukotriene A4 + H2O = leukotriene B4 [RHEA:22324]
